Ubiquinone biosynthesis in Lachnoanaerobaculum umeaense DSM 23576

Genome GCF_003589745.1 (Clostridia); 1 of 9 orthologous groups present.

- UbiG, 2-polyprenyl-6-hydroxyphenol methylase (COG2227; EC 2.1.1.222): D4A81_RS00455 (WP_111526042.1, 374 aa)
  a 3-(all-trans-polyprenyl)benzene-1,2-diol + S-adenosyl-L-methionine = a 2-methoxy-6-(all-trans-polyprenyl)phenol + S-adenosyl-L-homocysteine + H(+)
Not found in this genome: UbiC (COG3161), UbiA (COG0382), UbiD (COG0043), UbiX (COG0163), UbiH (COG0654), AarF (COG0661), COQ7 (COG2941), COQ4 (COG5031)
